Carbohydrate-active enzymes of one genome, by CAZy family (locus or protein name [GenBank protein]).
Glycoside Hydrolases (GH) in 35 proteins; GlycosylTransferases (GT) in 30 proteins; Carbohydrate Esterases (CE) in 3 proteins; Carbohydrate-Binding Modules (CBM) in 6 proteins

GH1 (3): BFC96_12870 [AON64431.1]; BFC96_11085 [AON64133.1]; BFC96_13210 [AON64491.1]
GH2 (2): BFC96_00545 [AON62350.1]; BFC96_12655 [AON64393.1]
GH3 (1): BFC96_01520 [AON62524.1]
GH4 (1): BFC96_11225 [AON64158.1]
GH13 (3): BFC96_01150 [AON62460.1]; BFC96_11200 [AON64154.1]; BFC96_08430 [AON63674.1]
GH25 (3): BFC96_03275 [AON62799.1]; BFC96_00620 [AON62363.1]; BFC96_07940 [AON63595.1]
GH25+CBM50 (1): BFC96_05555 [AON63193.1]
GH25+CBM50+CBM50 (1): BFC96_03780 [AON62891.1]
GH29 (2): BFC96_10985 [AON64115.1]; BFC96_11415 [AON64192.1]
GH31+CBM32 (1): BFC96_11520 [AON64210.1]
GH32 (1): BFC96_08440 [AON63676.1]
GH35 (1): BFC96_00260 [AON62303.1]
GH36 (2): BFC96_08305 [AON63651.1]; BFC96_03105 [AON62770.1]
GH38 (2): BFC96_12860 [AON64429.1]; BFC96_11110 (fragment) [AON64137.1]
GH59 (2): BFC96_12705 [AON64401.1]; BFC96_12660 [AON64394.1]
GH65 (1): BFC96_02825 [AON62719.1]
GH73 (1): BFC96_03435 [AON62828.1]
GH78 (1): BFC96_09945 [AON63938.1]
GH125 (1): BFC96_11095 [AON64135.1]
GH170 (3): BFC96_13030 [AON64458.1]; BFC96_11790 [AON64255.1]; BFC96_08290 [AON63649.1]
GT2 (10): BFC96_00020 [AON62262.1]; BFC96_03355 [AON62813.1]; BFC96_01340 [AON62493.1]; BFC96_01560 [AON62532.1]; BFC96_00015 [AON62261.1]; BFC96_03405 [AON62822.1]; BFC96_00085 [AON62274.1]; BFC96_00010 [AON62260.1]; BFC96_05655 (fragment) [AON63209.1]; BFC96_08150 [AON63630.1]
GT4 (11): BFC96_09250 [AON63810.1]; BFC96_00320 [AON62314.1]; BFC96_05905 (fragment) [AON63257.1]; BFC96_09245 [AON63809.1]; BFC96_12025 [AON64293.1]; BFC96_02285 [AON62631.1]; BFC96_03800 [AON62895.1]; BFC96_05920 (fragment) [AON63260.1]; BFC96_05925 [AON63261.1]; BFC96_08155 [AON63631.1]; BFC96_00325 [AON62315.1]
GT5 (1): BFC96_08045 [AON63613.1]
GT8 (1): BFC96_03095 [AON62768.1]
GT28 (1): BFC96_04455 [AON63009.1]
GT35 (1): BFC96_08040 [AON63612.1]
GT51 (1): BFC96_06895 [AON63431.1]
GT113 (1): BFC96_08145 [AON63629.1]
GT119 (2): BFC96_04655 [AON63045.1]; BFC96_04010 [AON62930.1]
GT125 (1): BFC96_08175 [AON63633.1]
CE4 (1): BFC96_07890 [AON63587.1]
CE9 (2): BFC96_07260 [AON63491.1]; BFC96_00255 [AON62302.1]
CBM34+GH13 (1): BFC96_02820 [AON62718.1]
CBM48+GH13 (1): BFC96_08060 [AON63616.1]
CBM50 (1): BFC96_04930 [AON63091.1]

Together, these records describe Lacticaseibacillus rhamnosus LRB.